DTTP biosynthesis in Rhipicephalus pulchellus

Class: Pyrimidine metabolism. Proteins placed by automatic annotation (unreviewed entries).

Member: thymidylate synthase (EC 2.1.1.45). Genes: L7M0X3
  dUMP + (6R)-5,10-methylene-5,6,7,8-tetrahydrofolate = 7,8-dihydrofolate + dTMP [RHEA:12104]
